# Regulation of actin cytoskeleton - Pezoporus occidentalis (night parrot)
KEGG pathway pocc04810
Organism: Pezoporus occidentalis (night parrot) (Eukaryotes > Animals > Birds > Psittaciformes)
Derived from the reference map by orthology, which does not show that the pathway is active here.
Only part of this genome's gene assignments is listed here.
Class: Cellular Processes > Cell motility

[Interactions and regulation (reference wiring, genes placed by orthology)]
  Key: -> activation, -| inhibition, => induced expression, =| repressed expression, --- binding, -+- dissociation, ..> indirect effect, -/- lost interaction, ... state change.
  1-Acyl-sn-glycerol 3-phosphate -> LPAR1 group (LPAR1, LPAR2, LPAR4, LPAR5)
  LPAR1 group -> GNA13
  GNA13 -> ARHGEF12
  ARHGEF12 -> RHOA
  RHOA -> ROCK1
  RHOA -| RAC2
  RAC2 -> IQGAP1; BAIAP2; PAK2/PAK3/PAK6
  RAC2 -| the complex of ABI2 + CYFIP2/CYFIP1
  PAK2/PAK3/PAK6 phosphorylates ARHGEF6/ARHGEF7 and LIMK2
  PAK2/PAK3/PAK6 -| MYLK/MYLK4/MYLK3 (phosphorylation)
  ARHGEF6/ARHGEF7 -> GIT1; RAC2
  ARHGEF6/ARHGEF7 -| ARHGEF12
  MYLK/MYLK4/MYLK3 phosphorylates MYL2/134171025 [MYL12]/134156170 [MYLPF]
  LIMK2 -| CFL2 (phosphorylation)
  the complex of ABI2 + CYFIP2/CYFIP1 -| BRK1
  BRK1 -> ACTR3 group (ACTR3, ACTR3B, ARPC1A, ARPC1B, ARPC2, ARPC4, ARPC5)
  ROCK1 -> MYL2/134171025 [MYL12]/134156170 [MYLPF]
  ROCK1 phosphorylates SLC9A1, PIP5K1B group (PIP5K1B, PIP5K1C, PIP5K1A, PIP4K2B, PIP4K2A, PIKFYVE) and LIMK2
  ROCK1 -| PPP1CC group (PPP1CC, PPP1CA, PPP1CB, PPP1R12A, PPP1R12B) (phosphorylation)
  PIP5K1B group is linked to VCL and ACTN1 via 1-Phosphatidyl-D-myo-inositol 4,5-bisphosphate/1-Phosphatidyl-1D-myo-inositol 3,4-bisphosphate
  SLC9A1 -> EZR/RDX/MSN
  PPP1CC group -| MYL2/134171025 [MYL12]/134156170 [MYLPF] (dephosphorylation)
  F2 -> F2R
  F2R -> GNA13
  INS -> INSRR group (INSRR, EGFR, FGFR1, FGFR2, FGFR3, FGFR4, PDGFRA, PDGFRB)
  INSRR group -> SOS1/SOS2
  SOS1/SOS2 -> KRAS/NRAS/MRAS
  KRAS/NRAS/MRAS -> BRAF/RAF1/MOS; PIK3CA group (PIK3CA, PIK3CD, PIK3CB, PIK3R1, PIK3R3, PIK3R2); ARHGEF6
  BRAF/RAF1/MOS phosphorylates MAP2K1/MAP2K2
  MAP2K1/MAP2K2 phosphorylates MAPK1
  MAPK1 -| ROCK1 (phosphorylation)
  ARHGEF6 -> RAC2
  EGF group (EGF, FGF1, FGF8, FGF4, FGF3, FGF9, FGF6, FGF17, FGF10, FGF5, FGF20, FGF18, FGF7, FGF16, FGF23, PDGFA, PDGFC, PDGFD) -> INSRR group
  FN1 -> ITGA2 group (ITGA2, ITGA2B, ITGA3, ITGA4, ITGA6, ITGA7, ITGA8, ITGA9, ITGA10, ITGA11, ITGAV, ITGB1, ITGB2, ITGB3, ITGB4, ITGB5, ITGB6, ITGB8, 134156353 [ITGA1])
  ITGA2 group -> SRC; the complex of CRK/CRKL + PTK2
  SRC phosphorylates ARHGAP35
  ARHGAP35 -| RHOA
  Acetylcholine -> BDKRB2/CHRM2/CHRM3
  BDKRB2/CHRM2/CHRM3 -> GNG12
  GNG12 -> FGD3; PAK2/PAK3/PAK6
  FGD3 -> CDC42
  CDC42 -> PAK2/PAK3/PAK6; IQGAP1; DIAPH3; WASL
  DIAPH3 -> BAIAP2
  BAIAP2 -> ENAH
  WASL -> ACTR3 group
  C6 group (C6, C7, C8A, C8B, C9) -> AKT1/AKT3/AKT2
  CXCR4 -> GNA13
  VAV3/VAV1/VAV2 is linked to PIK3CA group via Phosphatidylinositol-3,4,5-trisphosphate
  VAV3/VAV1/VAV2 -> RAC2
  APC/APC2 -> SPATA13/ARHGEF4
  SPATA13/ARHGEF4 -> RAC2
  ACTB/ACTG1/134160300 [ACTB_G1] --- ACTR3 group
  CYRIA/CYRIB/134169975 [CYRI] -| RAC2
  ACTB/ACTG1/134160300 [ACTB_G1] --- CFL2; PFN2/PFN3/PFN1; TMSB4X
  SSH1/SSH2/SSH3 dephosphorylates CFL2
  MYH9/MYH10/MYH11 --- ACTB/ACTG1/134160300 [ACTB_G1]; MYL2/134171025 [MYL12]/134156170 [MYLPF]
  VCL is linked to PIP5K1B group via 1-Phosphatidyl-D-myo-inositol 4,5-bisphosphate/1-Phosphatidyl-1D-myo-inositol 3,4-bisphosphate

[Genes]
  PIP5K1B (134166435): 1-phosphatidylinositol-4-phosphate 5-kinase [K00889; EC 2.7.1.68]
  PIP5K1C (134171870): 1-phosphatidylinositol-4-phosphate 5-kinase [K00889; EC 2.7.1.68]
  PIP5K1A (134175936): 1-phosphatidylinositol-4-phosphate 5-kinase [K00889; EC 2.7.1.68]
  MYLK (134157761): myosin-light-chain kinase [K00907; EC 2.7.11.18]
  MYLK4 (134163160): myosin-light-chain kinase [K00907; EC 2.7.11.18]
  MYLK3 (134167399): myosin-light-chain kinase [K00907; EC 2.7.11.18]
  PIP4K2B (134169322): 1-phosphatidylinositol-5-phosphate 4-kinase [K00920; EC 2.7.1.149]
  PIP4K2A (134171438): 1-phosphatidylinositol-5-phosphate 4-kinase [K00920; EC 2.7.1.149]
  PIKFYVE (134175115): 1-phosphatidylinositol-3-phosphate 5-kinase [K00921; EC 2.7.1.150]
  PIK3CA (134155599): phosphatidylinositol-4,5-bisphosphate 3-kinase catalytic subunit alpha/beta/delta [K00922; EC 2.7.1.153]
  PIK3CD (134156362): phosphatidylinositol-4,5-bisphosphate 3-kinase catalytic subunit alpha/beta/delta [K00922; EC 2.7.1.153]
  PIK3CB (134160838): phosphatidylinositol-4,5-bisphosphate 3-kinase catalytic subunit alpha/beta/delta [K00922; EC 2.7.1.153]
  F2 (134172604): coagulation factor II (thrombin) [K01313; EC 3.4.21.5]
  APC (134156289): adenomatosis polyposis coli protein [K02085]
  APC2 (134168148): adenomatosis polyposis coli protein [K02085]
  PIK3R1 (134160385): phosphoinositide-3-kinase regulatory subunit alpha/beta/delta [K02649]
  PIK3R3 (134165835): phosphoinositide-3-kinase regulatory subunit alpha/beta/delta [K02649]
  PIK3R2 (134168154): phosphoinositide-3-kinase regulatory subunit alpha/beta/delta [K02649]
  SOS1 (134161490): son of sevenless [K03099]
  SOS2 (134172482): son of sevenless [K03099]
  F2R (134160403): coagulation factor II (thrombin) receptor [K03914]
  BDKRB2 (134164291): bradykinin receptor B2 [K03916]
  C6 (134168271): complement component 6 [K03995]
  C7 (134168272): complement component 7 [K03996]
  C8A (134165921): complement component 8 subunit alpha [K03997]
  C8B (134165920): complement component 8 subunit beta [K03998]
  C9 (134162019): complement component 9 [K04000]
  CHRM2 (134162547): muscarinic acetylcholine receptor M2 [K04130]
  CHRM3 (134173417): muscarinic acetylcholine receptor M3 [K04131]
  CXCR4 (134157335): C-X-C chemokine receptor type 4 [K04189]
  LPAR4 (134174725): lysophosphatidic acid receptor 4 [K04275]
  LPAR1 (134156379): lysophosphatidic acid receptor 1 [K04289]
  LPAR2 (134170036): lysophosphatidic acid receptor 2 [K04291]
  GNG12 (134162393): guanine nucleotide-binding protein G(I)/G(S)/G(O) subunit gamma-12 [K04347]
  EGF (134172989): epidermal growth factor [K04357]
  FGF8 (134155068): fibroblast growth factor [K04358]
  FGF4 (134157837): fibroblast growth factor [K04358]
  FGF3 (134157838): fibroblast growth factor [K04358]
  FGF9 (134161898): fibroblast growth factor [K04358]
  FGF6 (134162066): fibroblast growth factor [K04358]
  FGF17 (134162741): fibroblast growth factor [K04358]
  FGF10 (134165221): fibroblast growth factor [K04358]
  FGF5 (134165349): fibroblast growth factor [K04358]
  FGF20 (134168519): fibroblast growth factor [K04358]
  FGF18 (134169026): fibroblast growth factor [K04358]
  FGF7 (134169041): fibroblast growth factor [K04358]
  FGF16 (134174729): fibroblast growth factor [K04358]
  PDGFA (134158240): platelet-derived growth factor subunit A [K04359]
  EGFR (134167097): epidermal growth factor receptor [K04361; EC 2.7.10.1]
  FGFR1 (134164844): fibroblast growth factor receptor 1 [K04362; EC 2.7.10.1]
  PDGFRA (134157732): platelet-derived growth factor receptor alpha [K04363; EC 2.7.10.1]
  BRAF (134162533): B-Raf proto-oncogene serine/threonine-protein kinase [K04365; EC 2.7.11.1]
  RAF1 (134164591): RAF proto-oncogene serine/threonine-protein kinase [K04366; EC 2.7.11.1]
  MOS (134171291): proto-oncogene serine/threonine-protein kinase mos [K04367; EC 2.7.11.1]
  MAP2K1 (134155031): mitogen-activated protein kinase kinase 1 [K04368; EC 2.7.12.2]
  MAP2K2 (134166987): mitogen-activated protein kinase kinase 2 [K04369; EC 2.7.12.2]
  MAPK1 (134170228): mitogen-activated protein kinase 1/3 [K04371; EC 2.7.11.24]
  CDC42 (134167556): cell division control protein 42 [K04393]
  PAK2 (134157517): p21-activated kinase 2 [K04410; EC 2.7.11.1]
  CRK (134162192): C-crk adapter molecule crk [K04438]
  CRKL (134170164): C-crk adapter molecule crk [K04438]
  AKT1 (134168417): RAC serine/threonine-protein kinase [K04456; EC 2.7.11.1]
  AKT3 (134173394): RAC serine/threonine-protein kinase [K04456; EC 2.7.11.1]
  AKT2 (134174047): RAC serine/threonine-protein kinase [K04456; EC 2.7.11.1]
  RHOA (134159571): Ras homolog gene family, member A [K04513]
  ROCK1 (134171009): Rho-associated protein kinase 1 [K04514; EC 2.7.11.39]
  INS (134158917): insulin [K04526]
  GNA13 (134160511): guanine nucleotide-binding protein subunit alpha-13 [K04639]
  INSRR (134175160): insulin receptor-related receptor [K05086; EC 2.7.10.1]
  PDGFRB (134159209): platelet-derived growth factor receptor beta [K05089; EC 2.7.10.1]
  FGFR2 (134172263): fibroblast growth factor receptor 2 [K05093; EC 2.7.10.1]
  FGFR3 (134174067): fibroblast growth factor receptor 3 [K05094; EC 2.7.10.1]
  FGFR4 (134158023): fibroblast growth factor receptor 4 [K05095; EC 2.7.10.1]
  PDGFC (134157945): platelet derived growth factor C/D [K05450]
  PDGFD (134161956): platelet derived growth factor C/D [K05450]
  BAIAP2 (134166587): BAI1-associated protein 2 [K05627]
  134160300: actin beta/gamma 1 [K05692]
  ACTB (134161029): actin beta/gamma 1 [K05692]
  ACTG1 (134162690): actin beta/gamma 1 [K05692]
  ACTN1 (134163946): actinin alpha 1/4 [K05699]
  VCL (134174464): vinculin [K05700]
  SRC (134175889): tyrosine-protein kinase Src [K05704; EC 2.7.10.2]
  FN1 (134155798): fibronectin 1 [K05717]
  ITGB1 (134165120): integrin beta 1 [K05719]
  FGD3 (134164159): FYVE, RhoGEF and PH domain containing 3 [K05722]
  PTK2 (134167836): focal adhesion kinase 1 [K05725; EC 2.7.10.2]
  ARHGEF6 (134168073): Rho guanine nucleotide exchange factor 6 [K05729]
  VAV3 (134162274): guanine nucleotide exchange factor VAV [K05730]
  VAV1 (134172662): guanine nucleotide exchange factor VAV [K05730]
  VAV2 (134175360): guanine nucleotide exchange factor VAV [K05730]
  ARHGAP35 (134174264): glucocorticoid receptor DNA-binding factor 1 [K05732]
  PAK3 (134174867): p21-activated kinase 3 [K05733; EC 2.7.11.1]
  PAK6 (134166017): p21-activated kinase 6 [K05735; EC 2.7.11.1]
  GIT1 (134165541): G protein-coupled receptor kinase interactor 1 [K05737]
  SLC9A1 (134172144): solute carrier family 9 (sodium/hydrogen exchanger), member 1 [K05742]
  LIMK2 (134170131): LIM domain kinase 2 [K05744; EC 2.7.11.1]
  DIAPH3 (134173139): diaphanous 3 [K05745]
  ENAH (134157262): enabled [K05746]
  CYFIP2 (134157979): cytoplasmic FMR1 interacting protein [K05749]
  CYFIP1 (134168665): cytoplasmic FMR1 interacting protein [K05749]
  ABI2 (134175135): abl interactor 2 [K05751]
  BRK1 (134159586): chromosome 3 open reading frame 10 [K05752]
  ARPC5 (134155258): actin related protein 2/3 complex, subunit 5 [K05754]
  ARPC4 (134170352): actin related protein 2/3 complex, subunit 4 [K05755]
  ARPC1A (134161021): actin related protein 2/3 complex, subunit 1A/1B [K05757]
  ARPC1B (134161022): actin related protein 2/3 complex, subunit 1A/1B [K05757]
  ARPC2 (134158117): actin related protein 2/3 complex, subunit 2 [K05758]
  PFN2 (134155758): profilin [K05759]
  PFN3 (134157150): profilin [K05759]
  PFN1 (134160769): profilin [K05759]
  RDX (134161928): radixin [K05762]
  MSN (134175011): moesin [K05763]
  TMSB4X (134155963): thymosin, beta 4 [K05764]
  CFL2 (134165948): cofilin [K05765]
  SSH1 (134161919): protein phosphatase slingshot [K05766; EC 3.1.3.16, 3.1.3.48]
  SSH2 (134165536): protein phosphatase slingshot [K05766; EC 3.1.3.16, 3.1.3.48]
  SSH3 (134170658): protein phosphatase slingshot [K05766; EC 3.1.3.16, 3.1.3.48]
  SPATA13 (134161887): Rho guanine nucleotide exchange factor 4/29 [K05769]
  ARHGEF4 (134165202): Rho guanine nucleotide exchange factor 4/29 [K05769]
  PPP1CC (134161501): serine/threonine-protein phosphatase PP1 catalytic subunit [K06269; EC 3.1.3.16]
  PPP1CA (134170661): serine/threonine-protein phosphatase PP1 catalytic subunit [K06269; EC 3.1.3.16]
  PPP1CB (134173232): serine/threonine-protein phosphatase PP1 catalytic subunit [K06269; EC 3.1.3.16]
  PPP1R12A (134161195): protein phosphatase 1 regulatory subunit 12A [K06270]
  ITGB2 (134155585): integrin beta 2 [K06464]
  ITGA2B (134168501): integrin alpha 2B [K06476]
  134156353: integrin alpha 1 [K06480]
  ITGA2 (134156329): integrin alpha 2 [K06481]
  ITGA3 (134168941): integrin alpha 3 [K06482]
  ITGA4 (134175142): integrin alpha 4 [K06483]
  ITGA6 (134156597): integrin alpha 6 [K06485]
  ITGAV (134169993): integrin alpha V [K06487]
  ITGB3 (134165558): integrin beta 3 [K06493]
  ITGB4 (134171475): integrin beta 4 [K06525]
  ITGA7 (134169753): integrin alpha 7 [K06583]
  ITGA8 (134166216): integrin alpha 8 [K06584]
  ITGA9 (134167144): integrin alpha 9 [K06585]
  ITGA10 (134172806): integrin alpha 10 [K06586]
  ITGA11 (134176016): integrin alpha 11 [K06587]
  ITGB5 (134157740): integrin beta 5 [K06588]
  ITGB6 (134159773): integrin beta 6 [K06589]
  ITGB8 (134162614): integrin beta 8 [K06591]
  ARHGEF12 (134163074): Rho guanine nucleotide exchange factor 12 [K07532]
  KRAS (134172044): GTPase KRas [K07827]
  NRAS (134157089): GTPase NRas [K07828]
  MRAS (134157799): Ras-related protein M-Ras [K07831]
  RAC2 (134155427): Ras-related C3 botulinum toxin substrate 2 [K07860]
  EZR (134175194): ezrin [K08007]
  LPAR5 (134162972): lysophosphatidic acid receptor 5 [K08390]
  MYL2 (134161511): myosin regulatory light chain 2 [K10351]
  MYH9 (134155438): myosin heavy chain 9/10/11/14 [K10352]
  MYH10 (134159522): myosin heavy chain 9/10/11/14 [K10352]
  MYH11 (134172181): myosin heavy chain 9/10/11/14 [K10352]
  PPP1R12B (134166847): protein phosphatase 1 regulatory subunit 12B [K12329]
  134171025: myosin regulatory light chain 2, smooth muscle minor isoform [K12757]
  134156170: fast skeletal myosin light chain 2 [K12758]
  ARHGEF7 (134163992): Rho guanine nucleotide exchange factor 7 [K13710]
  IQGAP1 (134176042): Ras GTPase-activating-like protein IQGAP1 [K16848]
  FGF1 (134173783): fibroblast growth factor 1 [K18496]
  ACTR3 (134157054): actin-related protein 3 [K18584]
  ACTR3B (134165072): actin-related protein 3 [K18584]
  FGF23 (134162067): fibroblast growth factor 23 [K22428]
  WASL (134159108): neural Wiskott-Aldrich syndrome protein [K23612]
  CYRIA (134157450): CYFIP-related Rac1 interactor [K27976]
  CYRIB (134167879): CYFIP-related Rac1 interactor [K27976]
  134169975: CYFIP-related Rac1 interactor [K27976]
